TRNA-queuosine biosynthesis in Pseudarthrobacter siccitolerans

Class: tRNA modification. Proteins placed by automatic annotation (unreviewed entries).

Member: tRNA-guanosine(34) preQ1 transglycosylase (EC 2.4.2.29). Genes: tgt (ARTSIC4J27_3578, A0A024H769)
  7-aminomethyl-7-carbaguanine + guanosine(34) in tRNA = 7-aminomethyl-7-carbaguanosine(34) in tRNA + guanine [RHEA:24104]
